Organism: Amborella trichopoda
Source: MapMan bin assignment (PLAZA 5.0)

Genes assigned to this bin (2):
- ATR0037G030
- ATR0772G188

MapMan bin: Vesicle trafficking > endocytic trafficking > ESCRT-mediated sorting > ESCRT-III complex > associated component VPS60
Identifier: 22.4.1.3.6
Parent bin: Vesicle trafficking > endocytic trafficking > ESCRT-mediated sorting > ESCRT-III complex
